Iron-sulfur cluster biosynthesis in Gigaspora rosea

Class: Cofactor biosynthesis. Proteins placed by automatic annotation (unreviewed entries).

Other members. Genes: C2G38_2221548 (A0A397U393)
